One subsystem of AGORA2 Bifidobacterium indicum LMG 11587 DSM 20214, a genome-scale metabolic model of Bifidobacterium indicum LMG 11587 DSM 20214, version 2.01: 12 reactions and 11 genes.

reaction | equation | compartment | EC | gene rule | PMID
aspartate kinase, irreversible | L-aspartate + ATP => 4-Phospho-L-aspartate + ADP | cytosol | - | BINDI_RS06465 | -
aspartate-semialdehyde dehydrogenase | L-Aspartate 4-semialdehyde + NADP+ + phosphate <=> 4-Phospho-L-aspartate + H+ + NADPH | cytosol | 1.2.1.11 | BINDI_RS06460 | -
glycine cleavage complex | S-Aminomethyldihydrolipoylprotein + 5,6,7,8-Tetrahydrofolate => Dihydrolipolprotein + 5,10-Methylenetetrahydrofolate + Ammonium | cytosol | 2.1.2.10 | unknown gene and BINDI_RS01500 | -
glycine-cleavage complex | Dihydrolipolprotein + NAD+ => H+ + Lipoylprotein + NADH | cytosol | 1.8.1.4 | BINDI_RS04350 or (unknown gene and BINDI_RS01500) or (unknown gene and BINDI_RS01500 and unknown gene) | -
Glycine Hydroxymethyltransferase, Reversible | L-serine + 5,6,7,8-Tetrahydrofolate <=> Glycine + H2O + 5,10-Methylenetetrahydrofolate | cytosol | 2.1.2.1 | BINDI_RS02785 | -
homoserine dehydrogenase (NADH) | L-homoserine + NAD+ <=> L-Aspartate 4-semialdehyde + H+ + NADH | cytosol | 1.1.1.3 | BINDI_RS06050 | -
homoserine dehydrogenase (NADPH) | L-homoserine + NADP+ <=> L-Aspartate 4-semialdehyde + H+ + NADPH | cytosol | 1.1.1.3 | BINDI_RS06050 | -
homoserine kinase | ATP + L-homoserine => ADP + H+ + O-phosphonato-L-homoserine(2-) | cytosol | 2.7.1.39 | BINDI_RS06045 | -
Threonine Synthase | H2O + O-phosphonato-L-homoserine(2-) => phosphate + L-threonine | cytosol | 4.2.3.1 | BINDI_RS02780 | -
Threonine aldolase | L-threonine => Acetaldehyde + Glycine | cytosol | - | BINDI_RS04785 | -
L-Threonine Deaminase | L-threonine => 2-Oxobutanoate + Ammonium | cytosol | 4.3.1.19 | BINDI_RS00465 | -
3-Phospho-D-glycerateNAD+ 2-oxidoreductase | 3-Phospho-D-glycerate + NAD+ <=> 3-phosphonatooxypyruvate(3-) + H+ + NADH | cytosol | 1.1.1.95 | BINDI_RS02850 | -

Genes: BINDI_RS06460, BINDI_RS06465, BINDI_RS01500, BINDI_RS04350, BINDI_RS02785, BINDI_RS06050, BINDI_RS06045, BINDI_RS02850, BINDI_RS04785, BINDI_RS00465, BINDI_RS02780

Subsystem: Glycine, serine, alanine, and threonine metabolism